ADP-L-glycero-beta-D-manno-heptose biosynthesis in Paraburkholderia dinghuensis

Class: Nucleotide-sugar biosynthesis. Proteins placed by automatic annotation (unreviewed entries).

Sub-pathway: ADP-L-glycero-beta-D-manno-heptose from D-glycero-beta-D-manno-heptose 7-phosphate
Step 4 of 4: ADP-glyceromanno-heptose 6-epimerase (EC 5.1.3.20). Genes: rfaD (D1Y85_00755, A0A3N6N0A2)
  ADP-D-glycero-beta-D-manno-heptose = ADP-L-glycero-beta-D-manno-heptose [RHEA:17577]
